Pathway: Glycolysis / Gluconeogenesis - Enterococcus durans
KEGG pathway edu00010
Organism: Enterococcus durans (Prokaryotes > Bacteria > Bacilli > Enterococcus)
Projected from a reference pathway through KEGG orthologs, so not all of it need apply to this organism.
Only part of this genome's gene assignments is listed here.
Class: Metabolism > Carbohydrate metabolism

Glycolysis (Embden-Meyerhof pathway), glucose => pyruvate (module M00001, complete in this genome):
(1) alpha-D-Glucose => alpha-D-Glucose 6-phosphate. ATP + alpha-D-Glucose <=> ADP + alpha-D-Glucose 6-phosphate (R01786, EC 2.7.1.2). Catalysed by glucokinase: LIU_09930.
(2) alpha-D-Glucose 6-phosphate <=> D-Fructose 6-phosphate (R13199, EC 5.3.1.9). Catalysed by glucose-6-phosphate isomerase: pgi (LIU_10065).
(3) D-Fructose 6-phosphate => D-Fructose 1,6-bisphosphate. ATP + D-Fructose 6-phosphate <=> ADP + D-Fructose 1,6-bisphosphate (R00756, EC 2.7.1.11). Catalysed by 6-phosphofructokinase 1: LIU_05945.
(4) D-Fructose 1,6-bisphosphate <=> Glycerone phosphate + D-Glyceraldehyde 3-phosphate (R01068, EC 4.1.2.13). Catalysed by fructose-bisphosphate aldolase, class II: LIU_01035, LIU_01040, LIU_11685, LIU_11785.
(5) Glycerone phosphate <=> D-Glyceraldehyde 3-phosphate. D-Glyceraldehyde 3-phosphate <=> Glycerone phosphate (R01015, EC 5.3.1.1). Catalysed by triosephosphate isomerase (TIM): tpiA (LIU_11145).
(6) D-Glyceraldehyde 3-phosphate <=> 3-Phospho-D-glyceroyl phosphate. Reaction R01061 or R01063.
(7) 3-Phospho-D-glyceroyl phosphate <=> 3-Phospho-D-glycerate. ATP + 3-Phospho-D-glycerate <=> ADP + 3-Phospho-D-glyceroyl phosphate (R01512, EC 2.7.2.3). Catalysed by phosphoglycerate kinase: LIU_11150.
(8) 3-Phospho-D-glycerate <=> 2-Phospho-D-glycerate. 2-Phospho-D-glycerate <=> 3-Phospho-D-glycerate (R01518, EC 5.4.2.11). Catalysed by 2,3-bisphosphoglycerate-dependent phosphoglycerate mutase: gpmA (LIU_01095), gpmA (LIU_02980), gpmA (LIU_09170).
(9) 2-Phospho-D-glycerate <=> Phosphoenolpyruvate. 2-Phospho-D-glycerate <=> Phosphoenolpyruvate + H2O (R00658, EC 4.2.1.11). Catalysed by enolase 1/2/3: eno (LIU_11140).
(10) Phosphoenolpyruvate => Pyruvate. ATP + Pyruvate <=> ADP + Phosphoenolpyruvate (R00200, EC 2.7.1.40). Catalysed by pyruvate kinase: LIU_05950.

Gluconeogenesis, oxaloacetate => fructose-6P (module M00003, complete in this genome):
(1) Oxaloacetate => Phosphoenolpyruvate. ATP + Oxaloacetate <=> ADP + Phosphoenolpyruvate + CO2 (R00341, EC 4.1.1.49). Catalysed by phosphoenolpyruvate carboxykinase (ATP): LIU_03845.
(2) Phosphoenolpyruvate <=> 2-Phospho-D-glycerate. Reaction R00658 (eno), as in step 9 of module M00001.
(3) 2-Phospho-D-glycerate <=> 3-Phospho-D-glycerate. Reaction R01518 (gpmA), as in step 8 of module M00001.
(4) 3-Phospho-D-glycerate <=> 3-Phospho-D-glyceroyl phosphate. Reaction R01512 (LIU_11150), as in step 7 of module M00001.
(5) 3-Phospho-D-glyceroyl phosphate <=> D-Glyceraldehyde 3-phosphate. Reaction R01061 or R01063.
(6) D-Glyceraldehyde 3-phosphate <=> Glycerone phosphate. Reaction R01015 (tpiA), as in step 5 of module M00001.
(7) Glycerone phosphate + D-Glyceraldehyde 3-phosphate <=> D-Fructose 1,6-bisphosphate. Reaction R01068 (LIU_01035, LIU_01040, LIU_11685, LIU_11785), as in step 4 of module M00001.
(8) D-Fructose 1,6-bisphosphate => D-Fructose 6-phosphate. D-Fructose 1,6-bisphosphate + H2O <=> D-Fructose 6-phosphate + Orthophosphate (R00762, EC 3.1.3.11). Catalysed by fructose-1,6-bisphosphatase III: LIU_11320.

Pyruvate oxidation, pyruvate => acetyl-CoA (module M00307, complete in this genome):
(1) Pyruvate + Thiamin diphosphate => 2-(alpha-Hydroxyethyl)thiamine diphosphate. Pyruvate + Thiamin diphosphate <=> 2-(alpha-Hydroxyethyl)thiamine diphosphate + CO2 (R00014, EC 1.2.4.1). Catalysed by pyruvate dehydrogenase E1 component subunit beta: LIU_07060.
(2) 2-(alpha-Hydroxyethyl)thiamine diphosphate + Enzyme N6-(lipoyl)lysine <=> [Dihydrolipoyllysine-residue acetyltransferase] S-acetyldihydrolipoyllysine + Thiamin diphosphate (R03270, EC 1.2.4.1). Catalysed by pyruvate dehydrogenase E1 component subunit beta: LIU_07060.
(3) [Dihydrolipoyllysine-residue acetyltransferase] S-acetyldihydrolipoyllysine <=> Acetyl-CoA + Enzyme N6-(dihydrolipoyl)lysine. Acetyl-CoA + Enzyme N6-(dihydrolipoyl)lysine <=> CoA + [Dihydrolipoyllysine-residue acetyltransferase] S-acetyldihydrolipoyllysine (R02569, EC 2.3.1.12). Catalysed by pyruvate dehydrogenase E2 component (dihydrolipoyllysine-residue acetyltransferase): LIU_07065.
* Alternative to steps 1-3: Pyruvate => Acetyl-CoA. Pyruvate + CoA + NAD+ <=> Acetyl-CoA + CO2 + NADH + H+ (R00209, EC 1.2.1.104). Catalysed by pyruvate dehydrogenase E1 component subunit beta: LIU_07060; dihydrolipoyl dehydrogenase: LIU_07070; pyruvate dehydrogenase E2 component (dihydrolipoyllysine-residue acetyltransferase): LIU_07065. Alternatively: 2 Reduced ferredoxin + Acetyl-CoA + CO2 + 2 H+ <=> 2 Oxidized ferredoxin + Pyruvate + CoA (R01196, EC 1.2.7.1). Catalysed by pyruvate-ferredoxin/flavodoxin oxidoreductase: LIU_09505. Alternatively: Pyruvate + CoA + Oxidized flavodoxin <=> Acetyl-CoA + CO2 + Reduced flavodoxin (R10866, EC 1.2.8.1). Catalysed by pyruvate-ferredoxin/flavodoxin oxidoreductase: LIU_09505.
(4) Enzyme N6-(dihydrolipoyl)lysine <=> Enzyme N6-(lipoyl)lysine. Enzyme N6-(dihydrolipoyl)lysine + NAD+ <=> Enzyme N6-(lipoyl)lysine + NADH + H+ (R07618, EC 1.8.1.4). Catalysed by dihydrolipoyl dehydrogenase: LIU_07070.

Further reactions:
* alpha-D-Glucose <=> beta-D-Glucose (R01602, EC 5.1.3.3). Catalysed by aldose 1-epimerase: LIU_00025.
* beta-D-Glucose => beta-D-Glucose 6-phosphate. ATP + beta-D-Glucose <=> ADP + beta-D-Glucose 6-phosphate (R01600, EC 2.7.1.2). Catalysed by glucokinase: LIU_09930.
* alpha-D-Glucose 6-phosphate <=> beta-D-Glucose 6-phosphate (R02739, EC 5.3.1.9). Catalysed by glucose-6-phosphate isomerase: pgi.
* alpha-D-Glucose 6-phosphate <=> beta-D-Fructose 6-phosphate (R02740, EC 5.3.1.9). Catalysed by glucose-6-phosphate isomerase: pgi.
* (S)-Lactate <=> Pyruvate. (S)-Lactate + NAD+ <=> Pyruvate + NADH + H+ (R00703, EC 1.1.1.27). Catalysed by L-lactate dehydrogenase: LIU_02295, ldh (LIU_08070).
* Ethanol <=> Acetaldehyde. Ethanol + NAD+ <=> Acetaldehyde + NADH + H+ (R00754, EC 1.1.1.1). Catalysed by acetaldehyde dehydrogenase / alcohol dehydrogenase: LIU_00250.
* D-Glucose 1-phosphate <=> alpha-D-Glucose 6-phosphate (R00959, EC 5.4.2.2). Catalysed by phosphoglucomutase: LIU_10730.
* D-Glucose => alpha-D-Glucose 6-phosphate. Protein N(pi)-phospho-L-histidine + D-Glucose <=> Protein histidine + alpha-D-Glucose 6-phosphate (R02738, EC 2.7.1.199). Catalysed by sugar PTS system EIIA component: LIU_04435; glucose PTS system EIICB or EIICBA component: LIU_04440; maltose/glucose PTS system EIICB component: LIU_04200.
* Salicin => Salicin 6-phosphate. Protein N(pi)-phospho-L-histidine + Salicin <=> Protein histidine + Salicin 6-phosphate (R04394, EC 2.7.1.-). Catalysed by sugar PTS system EIIA component: LIU_04435.
* Salicin 6-phosphate => beta-D-Glucose 6-phosphate. Salicin 6-phosphate + H2O <=> Salicyl alcohol + beta-D-Glucose 6-phosphate (R05134, EC 3.2.1.86). Catalysed by 6-phospho-beta-glucosidase: LIU_10755; 6-phospho-beta-glucosidase: LIU_04495, LIU_04590, LIU_10750, LIU_12405.
* Arbutin => Arbutin 6-phosphate. Protein N(pi)-phospho-L-histidine + Arbutin <=> Protein histidine + Arbutin 6-phosphate (R05132, EC 2.7.1.-). Catalysed by sugar PTS system EIIA component: LIU_04435.
* Arbutin 6-phosphate => beta-D-Glucose 6-phosphate. Arbutin 6-phosphate + H2O <=> Hydroquinone + beta-D-Glucose 6-phosphate (R05133, EC 3.2.1.86). Catalysed by 6-phospho-beta-glucosidase: LIU_10755; 6-phospho-beta-glucosidase: LIU_04495, LIU_04590, LIU_10750, LIU_12405.

Modules complete in this genome:
* Glycolysis, core module involving three-carbon compounds (M00002)
* Gluconeogenesis, oxaloacetate => fructose-6P (M00003)
* Glycolysis (Embden-Meyerhof pathway), glucose => pyruvate (M00001)
* Pyruvate oxidation, pyruvate => acetyl-CoA (M00307)
